Regulon: Spipo21G0031200 targets
Species: Spirodela polyrhiza
Database: PlantRegMap
Method: promoter scan with the factor's binding motif, no further support

Genes with the motif in their promoter (466):
Spipo1G0094900, Spipo5G0060300, Spipo12G0001800, Spipo14G0045800, Spipo22G0014800, Spipo2G0067200, Spipo9G0037400, Spipo3G0047500, Spipo5G0035500, Spipo7G0053300, Spipo31G0001300, Spipo16G0051300, Spipo11G0026400, Spipo6G0011800, Spipo1G0055600, Spipo2G0053800, Spipo8G0033800, Spipo2G0060500, Spipo12G0043700, Spipo6G0035700, Spipo21G0014500, Spipo0G0051500, Spipo4G0036400, Spipo28G0005200, Spipo12G0049100,
Spipo23G0022200, Spipo7G0033700, Spipo11G0033000, Spipo23G0026500, Spipo21G0023000, Spipo11G0032400, Spipo18G0034500, Spipo19G0010400, Spipo15G0009300, Spipo22G0010400, Spipo10G0044500, Spipo0G0166500, Spipo10G0013500, Spipo18G0033700, Spipo10G0027400, Spipo2G0017400, Spipo6G0013900, Spipo6G0054100, Spipo0G0146600, Spipo24G0002500, Spipo20G0011500, Spipo8G0040800, Spipo26G0019100, Spipo7G0011000, Spipo24G0005300,
Spipo13G0049600, Spipo2G0034800, Spipo15G0047200, Spipo2G0021000, Spipo17G0005600, Spipo30G0015000, Spipo13G0049700, Spipo2G0054000, Spipo0G0073600, Spipo6G0016800, Spipo8G0064700, Spipo10G0045100, Spipo20G0016100, Spipo2G0063800, Spipo0G0012300, Spipo4G0111800, Spipo0G0159200, Spipo1G0012500, Spipo1G0038300, Spipo18G0029000, Spipo3G0010200, Spipo11G0008100, Spipo2G0021200, Spipo7G0057600, Spipo24G0014400,
Spipo10G0003900, Spipo1G0024700, Spipo16G0003500, Spipo0G0004600, Spipo17G0027400, Spipo21G0042600, Spipo0G0185500, Spipo12G0007400, Spipo7G0012400, Spipo27G0006000, Spipo3G0109500, Spipo6G0027300, Spipo0G0073900, Spipo20G0016500, Spipo13G0033700, Spipo2G0084500, Spipo4G0020300, Spipo7G0033600, Spipo17G0009200, Spipo0G0173200, Spipo1G0093900, Spipo29G0025800, Spipo6G0074700, Spipo16G0046600, Spipo27G0002500,
Spipo8G0026000, Spipo3G0041300, Spipo4G0103100, Spipo22G0018800, Spipo0G0037800, Spipo6G0027600, Spipo1G0018300, Spipo26G0027300, Spipo26G0004200, Spipo14G0030200, Spipo13G0029800, Spipo17G0015900, Spipo10G0036100, Spipo0G0113800, Spipo20G0006100, Spipo3G0070000, Spipo14G0028200, Spipo11G0027200, Spipo4G0009200, Spipo8G0034700, Spipo4G0067600, Spipo13G0044100, Spipo0G0109800, Spipo16G0043500, Spipo0G0159000,
Spipo2G0020000, Spipo11G0041400, Spipo9G0035400, Spipo25G0009400, Spipo18G0031900, Spipo8G0018600, Spipo9G0044700, Spipo7G0017400, Spipo0G0173100, Spipo21G0034300, Spipo16G0055300, Spipo29G0008500, Spipo2G0020800, Spipo2G0025500, Spipo4G0078300, Spipo0G0038700, Spipo2G0023100, Spipo27G0003100, Spipo6G0061300, Spipo2G0050600, Spipo24G0015000, Spipo21G0012400, Spipo1G0004100, Spipo14G0045200, Spipo3G0054200,
Spipo22G0007700, Spipo8G0006400, Spipo17G0021000, Spipo19G0038300, Spipo3G0054600, Spipo1G0044800, Spipo2G0079600, Spipo10G0043800, Spipo9G0052000, Spipo32G0009600, Spipo4G0015000, Spipo19G0008700, Spipo2G0079400, Spipo10G0047900, Spipo17G0012100, Spipo16G0017900, Spipo14G0035600, Spipo7G0028000, Spipo10G0002600, Spipo4G0026200, Spipo9G0020600, Spipo4G0099500, Spipo20G0005100, Spipo17G0030900, Spipo28G0017200,
Spipo6G0014300, Spipo5G0025900, Spipo22G0006000, Spipo14G0054400, Spipo5G0050800, Spipo27G0019900, Spipo10G0014800, Spipo28G0004000, Spipo2G0059200, Spipo7G0068200, Spipo11G0029700, Spipo3G0064300, Spipo20G0007900, Spipo10G0037100, Spipo9G0022700, Spipo2G0032800, Spipo7G0039800, Spipo6G0001400, Spipo6G0073400, Spipo2G0026000, Spipo13G0054900, Spipo4G0028800, Spipo1G0031800, Spipo19G0015800, Spipo8G0024900,
Spipo6G0057200, Spipo8G0017500, Spipo21G0034800, Spipo1G0087500, Spipo2G0024400, Spipo13G0046100, Spipo21G0004700, Spipo25G0014900, Spipo0G0104800, Spipo25G0008700, Spipo9G0022800, Spipo5G0018900, Spipo5G0028300, Spipo16G0014700, Spipo4G0034900, Spipo1G0077400, Spipo1G0076400, Spipo9G0065600, Spipo28G0001600, Spipo19G0030800, Spipo4G0037400, Spipo17G0038800, Spipo11G0062500, Spipo11G0033100, Spipo20G0018800,
Spipo10G0003800, Spipo20G0033300, Spipo21G0029300, Spipo18G0007200, Spipo28G0026300, Spipo18G0027800, Spipo3G0105500, Spipo5G0048400, Spipo14G0022800, Spipo22G0031800, Spipo30G0004900, Spipo17G0015300, Spipo8G0061600, Spipo8G0024700, Spipo7G0050700, Spipo15G0008900, Spipo4G0016800, Spipo4G0014100, Spipo21G0041700, Spipo15G0007600, Spipo2G0025200, Spipo9G0004700, Spipo19G0015900, Spipo7G0010200, Spipo18G0027500,
Spipo13G0028100, Spipo26G0018200, Spipo17G0024100, Spipo19G0029600, Spipo5G0053600, Spipo5G0026200, Spipo7G0065300, Spipo1G0077300, Spipo18G0024600, Spipo3G0064400, Spipo1G0071300, Spipo30G0008700, Spipo31G0003700, Spipo2G0079500, Spipo8G0005900, Spipo3G0089800, Spipo7G0050800, Spipo16G0056200, Spipo16G0003900, Spipo16G0039700, Spipo14G0040400, Spipo17G0041300, Spipo0G0070300, Spipo1G0044900, Spipo16G0003600,
Spipo7G0032000, Spipo0G0105900, Spipo5G0035300, Spipo0G0190500, Spipo0G0124400, Spipo3G0016500, Spipo10G0002200, Spipo21G0018200, Spipo9G0007900, Spipo24G0027100, Spipo5G0017700, Spipo7G0030100, Spipo12G0014200, Spipo4G0064200, Spipo17G0018000, Spipo27G0009800, Spipo15G0042800, Spipo30G0004700, Spipo7G0040000, Spipo5G0049000, Spipo25G0017900, Spipo7G0045300, Spipo11G0023000, Spipo21G0020600, Spipo22G0014400,
Spipo5G0016800, Spipo9G0059900, Spipo3G0090200, Spipo4G0007700, Spipo1G0055500, Spipo4G0021000, Spipo10G0002700, Spipo4G0100100, Spipo12G0058300, Spipo25G0011700, Spipo11G0010900, Spipo10G0016300, Spipo17G0020400, Spipo2G0077100, Spipo14G0042400, Spipo0G0050200, Spipo17G0043200, Spipo14G0023600, Spipo6G0039500, Spipo13G0050000, Spipo6G0048400, Spipo2G0124300, Spipo12G0020900, Spipo9G0060200, Spipo5G0047900,
Spipo13G0031900, Spipo11G0026200, Spipo6G0013800, Spipo25G0003100, Spipo27G0013300, Spipo3G0014200, Spipo6G0023000, Spipo23G0044400, Spipo1G0097300, Spipo19G0000100, Spipo1G0122400, Spipo22G0019100, Spipo5G0025100, Spipo2G0026300, Spipo9G0020100, Spipo23G0039800, Spipo0G0180000, Spipo14G0045300, Spipo3G0058300, Spipo0G0179700, Spipo4G0021200, Spipo18G0026700, Spipo0G0083100, Spipo26G0029600, Spipo20G0023600,
Spipo0G0112500, Spipo0G0070800, Spipo9G0037300, Spipo16G0007400, Spipo2G0087600, Spipo9G0049700, Spipo16G0018000, Spipo23G0015400, Spipo2G0006200, Spipo20G0016800, Spipo23G0034600, Spipo3G0085000, Spipo2G0054400, Spipo19G0023200, Spipo11G0021800, Spipo5G0036600, Spipo2G0109200, Spipo17G0023900, Spipo19G0023800, Spipo2G0016200, Spipo22G0014700, Spipo21G0033300, Spipo2G0122400, Spipo5G0067600, Spipo0G0168900,
Spipo8G0002000, Spipo20G0006000, Spipo16G0039600, Spipo7G0002900, Spipo10G0008300, Spipo21G0022900, Spipo20G0020200, Spipo13G0011400, Spipo5G0024800, Spipo10G0040700, Spipo23G0019500, Spipo15G0003500, Spipo13G0047800, Spipo2G0021100, Spipo0G0159100, Spipo11G0017400, Spipo16G0003400, Spipo1G0069000, Spipo2G0124900, Spipo3G0062700, Spipo3G0085900, Spipo13G0001700, Spipo28G0012900, Spipo8G0056500, Spipo23G0033200,
Spipo3G0097700, Spipo6G0055500, Spipo10G0008500, Spipo20G0010700, Spipo16G0018500, Spipo12G0014400, Spipo0G0172100, Spipo30G0001000, Spipo6G0005100, Spipo16G0008500, Spipo7G0042500, Spipo20G0008700, Spipo25G0000500, Spipo15G0038800, Spipo21G0042700, Spipo10G0002800, Spipo4G0003300, Spipo8G0025800, Spipo4G0069400, Spipo3G0112100, Spipo1G0122300, Spipo8G0033000, Spipo18G0013500, Spipo13G0005300, Spipo1G0097100,
Spipo30G0009900, Spipo0G0043100, Spipo7G0048100, Spipo14G0045100, Spipo16G0054800, Spipo9G0032300, Spipo18G0010200, Spipo18G0023100, Spipo18G0037300, Spipo13G0002600, Spipo12G0055100, Spipo13G0024500, Spipo5G0073800, Spipo17G0020600, Spipo2G0026500, Spipo7G0032500, Spipo6G0041700, Spipo29G0005900, Spipo25G0002300, Spipo5G0023200, Spipo13G0035800, Spipo15G0042200, Spipo11G0022800, Spipo7G0029800, Spipo30G0001300,
Spipo6G0018700, Spipo17G0046900, Spipo1G0004800, Spipo6G0065400, Spipo29G0026200, Spipo15G0006100, Spipo9G0067000, Spipo5G0047700, Spipo16G0005900, Spipo14G0044800, Spipo4G0076300, Spipo6G0043200, Spipo4G0077300, Spipo30G0009300, Spipo6G0016200, Spipo5G0075000
